Organism: Cytobacillus solani. Proteins placed by automatic annotation (unreviewed entries).

Member: molybdopterin molybdotransferase (EC 2.10.1.1). Genes: AN957_08735 (A0A0Q3QLQ7), AN957_25375 (A0A0Q3QUU9), AN957_25380 (A0A0Q3VK33)
  adenylyl-molybdopterin + molybdate = Mo-molybdopterin + AMP + H(+) [RHEA:35047]
Member: GTP 3',8-cyclase (EC 4.1.99.22). Genes: moaA (AN957_08725, A0A0Q3SGS3)
  GTP + AH2 + S-adenosyl-L-methionine = (8S)-3',8-cyclo-7,8-dihydroguanosine 5'-triphosphate + 5'-deoxyadenosine + L-methionine + A + H(+) [RHEA:49576]
Member: cyclic pyranopterin monophosphate synthase (EC 4.6.1.17). Genes: moaC (AN957_02770, A0A0Q3QIP2)
  (8S)-3',8-cyclo-7,8-dihydroguanosine 5'-triphosphate = cyclic pyranopterin phosphate + diphosphate [RHEA:49580]
Other members. Genes: AN957_25365 (A0A0Q3SPT3), AN957_20880 (A0A0Q3VIX8)

Pathway: molybdopterin biosynthesis (cofactor biosynthesis) in Cytobacillus solani.
